AMP biosynthesis via salvage pathway in Sporosarcina newyorkensis

Class: Purine metabolism. Proteins placed by automatic annotation (unreviewed entries).

Sub-pathway: AMP from ADP
Step 1 of 1: adenylate kinase (EC 2.7.4.3). Genes: adk (SAMN04244570_3284, A0A1T4YPX7)
  AMP + ATP = 2 ADP [RHEA:12973]

Sub-pathway: AMP from adenine
Step 1 of 1: adenine phosphoribosyltransferase (EC 2.4.2.7). Genes: apt (SAMN04244570_0985, A0A1T4XN10)
  AMP + diphosphate = 5-phospho-alpha-D-ribose 1-diphosphate + adenine [RHEA:16609]
